Lipoprotein biosynthesis (signal peptide cleavage) in Neisseria zalophi

Class: Protein modification. Proteins placed by automatic annotation (unreviewed entries).

Other members. Genes: lspA (D0T92_02820, A0A5J6PXE7)
